A KEGG organism pathway
Organism: Citrifermentans bemidjiense (Prokaryotes > Bacteria > Thermodesulfobacteriota > Citrifermentans)
Projected from a reference pathway through KEGG orthologs, so not all of it need apply to this organism.

Genes:
* hfq (Gbem_0980): RNA-binding protein Hfq [K03666]
* trpE (Gbem_2413): anthranilate synthase, catalytic subunit [K01657; EC 4.1.3.27]
* trpG (Gbem_1955): anthranilate synthase, glutamine amidotransferase subunit [K01658; EC 4.1.3.27]
* aroF (Gbem_1962): 3-deoxy-D-arabino-heptulosonate 7-phosphate synthase [K01626; EC 2.5.1.54]
* aroH (Gbem_2723): 3-deoxy-D-arabino-heptulosonate 7-phosphate synthase [K01626; EC 2.5.1.54]
* kdpE-1 (Gbem_1172): winged-helix transcriptional response regulator KdpE [K07667]
* kdpE-2 (Gbem_2604): winged-helix transcriptional response regulator KdpE [K07667]
* Gbem_1934: branched-chain amino acid ABC transporter, periplasmic amino acid-binding lipoprotein, putative [K01999]
* livK-1 (Gbem_2189): branched-chain amino acid ABC transporter, periplasmic amino acid-binding protein, putative [K01999]
* livK-2 (Gbem_2190): branched-chain amino acid ABC transporter, periplasmic amino acid-binding protein, putative [K01999]
* Gbem_1943: branched-chain amino acid ABC transporter, membrane protein [K01997]
* livH (Gbem_2188): branched-chain amino acid ABC transporter, membrane protein [K01997]
* Gbem_1944: branched-chain amino acid ABC transporter, membrane protein [K01998]
* livM (Gbem_2187): branched-chain amino acid ABC transporter, membrane protein [K01998]
* Gbem_1945: branched-chain amino acid ABC transporter, ATP-binding protein [K01995]
* livG (Gbem_2186): branched-chain amino acid ABC transporter, ATP-binding protein [K01995]
* Gbem_1946: branched-chain amino acid ABC transporter, ATP-binding protein [K01996]
* livF (Gbem_2185): branched-chain amino acid ABC transporter, ATP-binding protein [K01996]
* Gbem_2125: acyl-CoA synthetase, AMP-forming [K01897; EC 6.2.1.3]
* Gbem_2216: acyl-(acyl carrier protein) ligase, acyl carrier, [acyl-]glycerolphosphate acyltransferase fusion protein [K01897; EC 6.2.1.3]
* fnr-2 (Gbem_1063): transcriptional regulator, Crp/Fnr family [K10914]
* ribD (Gbem_3024): 2,5-diamino-6-(5'-phosphoribosylamino)-4-(3H)-pyrimidinone deaminase and 5-amino-6-(5'-phosphoribosylamino)uracil reductase [K11752; EC 3.5.4.26, 1.1.1.193]
* Gbem_2367: efflux pump, RND family, outer membrane lipoprotein [K18139]
* Gbem_2644: peptide ABC transporter, periplasmic peptide-binding lipoprotein [K02035]
* Gbem_2643: peptide ABC transporter, membrane protein [K02033]
* Gbem_2642: peptide ABC transporter, membrane protein [K02034]
* Gbem_2439: peptide ABC transporter, ATP-binding protein [K02031]
* Gbem_2440: peptide ABC transporter, ATP-binding protein [K02032]
* yidC (Gbem_4059): preprotein translocase subunit YidC [K03217]
* secE (Gbem_0920): preprotein translocase, SecE subunit [K03073]
* secG (Gbem_2339): preprotein translocase, SecG subunit [K03075]
* secY (Gbem_0953): preprotein translocase, SecY subunit [K03076]
* yajC (Gbem_2434): preprotein translocase, YajC subunit [K03210]
* secA (Gbem_1526): preprotein translocase, SecA subunit [K03070; EC 7.4.2.8]
* ftsY (Gbem_0964): signal recognition particle GTPase FtsY [K03110]
* ffh (Gbem_3432): signal recognition particle protein [K03106; EC 3.6.5.4]

The pathway described above: Quorum sensing - Citrifermentans bemidjiense
KEGG pathway gbm02024
Class: Cellular Processes > Cellular community - prokaryotes

Quorum sensing (QS) is a regulatory system that allows bacteria to share information about cell density and adjust gene expression accordingly. All QS bacteria produce and release chemical signal molecules called autoinducers (AIs) that increase in concentration as a function of cell density. The most commonly studied AIs belong to one of the following three categories: acylated homoserine lactones, also referred to as AI-1, used by Gram-negative bacteria; peptide signals, used by Gram-positive bacteria; and AI-2, used by both Gram-negative and Gram-positive bacteria. QS can be divided into at least 4 steps: production of AIs by the bacterial cell; release of AIs, either actively or passively, into the surrounding environment; recognition of AIs by specific receptors; and leading to changes in gene regulation once they exceed a threshold concentration. The processes controlled by QS include virulence, competence, conjugation, antibiotic production, motility, sporulation, and biofilm formation.
